Photosynthesis > photophosphorylation > linear electron flow > ferredoxin-NADP reductase (FNR) activity > FNR membrane-tethering > FNR-interacting protein (TIC62)
Amborella trichopoda, MapMan bin assignment (PLAZA 5.0)

Identifier: 1.1.5.2.2.2
Parent bin: Photosynthesis > photophosphorylation > linear electron flow > ferredoxin-NADP reductase (FNR) activity > FNR membrane-tethering

Genes assigned to this bin (1):
- ATR0733G035
